Pathway: Quorum sensing - Pectobacterium colocasium
KEGG pathway pcoa02024
Organism: Pectobacterium colocasium (Prokaryotes > Bacteria > Enterobacteria > Pectobacterium)
Projected from a reference pathway through KEGG orthologs, so not all of it need apply to this organism.
Only part of this genome's gene assignments is listed here.
Class: Cellular Processes > Cellular community - prokaryotes

Quorum sensing (QS) is a regulatory system that allows bacteria to share information about cell density and adjust gene expression accordingly. All QS bacteria produce and release chemical signal molecules called autoinducers (AIs) that increase in concentration as a function of cell density. The most commonly studied AIs belong to one of the following three categories: acylated homoserine lactones, also referred to as AI-1, used by Gram-negative bacteria; peptide signals, used by Gram-positive bacteria; and AI-2, used by both Gram-negative and Gram-positive bacteria. QS can be divided into at least 4 steps: production of AIs by the bacterial cell; release of AIs, either actively or passively, into the surrounding environment; recognition of AIs by specific receptors; and leading to changes in gene regulation once they exceed a threshold concentration. The processes controlled by QS include virulence, competence, conjugation, antibiotic production, motility, sporulation, and biofilm formation.

[Interactions and regulation (reference wiring, genes placed by orthology)]
- qseB induces expression of flhD.
- qseB represses expression of PJ912_21845 [fusK].
- luxS is linked to R-THMF (relation type not given).
- crp induces expression of zur.

[Genes]
- ribA (PJ912_01820): GTP cyclohydrolase II [K01497; EC 3.5.4.25]
- PJ912_06070: 3-deoxy-7-phosphoheptulonate synthase [K01626; EC 2.5.1.54]
- PJ912_25420: gamma-glutamyl-gamma-aminobutyrate hydrolase family protein [K01658; EC 4.1.3.27]
- PJ912_04585: polysaccharide lyase family 1 protein [K01728; EC 4.2.2.2]
- livG (PJ912_11880): branched-chain amino acid transport system ATP-binding protein [K01995]
- livH (PJ912_11890): branched-chain amino acid transport system permease protein [K01997]
- PJ912_01005: ABC transporter permease [K02054]
- flhD (PJ912_03250): flagellar transcriptional activator FlhD [K02403]
- secB (PJ912_13875): preprotein translocase subunit SecB [K03071]
- secE (PJ912_14195): preprotein translocase subunit SecE [K03073]
- yajC (PJ912_19790): preprotein translocase subunit YajC [K03210]
- hfq (PJ912_09025): host factor-I protein [K03666]
- luxS (PJ912_06120): S-ribosylhomocysteine lyase [K07173; EC 4.4.1.21]
- qseB (PJ912_12860): two-component system, OmpR family, response regulator QseB [K07666]
- PJ912_05450: HAMP domain-containing sensor histidine kinase [K07711; EC 2.7.13.3]
- zur (PJ912_16830): Fur family transcriptional regulator, zinc uptake regulator [K09823]
- crp (PJ912_10255): CRP/FNR family transcriptional regulator, cyclic AMP receptor protein [K10914]
- oppB (PJ912_25315): oligopeptide transport system permease protein [K15581]
- PJ912_21845: MASE1 domain-containing protein [K20263; EC 2.7.13.3]
